Organism: Tepidibacter formicigenes DSM 15518. Proteins placed by automatic annotation (unreviewed entries).

Sub-pathway: CO(2) and NH(3) from carbamoyl phosphate
Step 1 of 1: carbamate kinase (EC 2.7.2.2). Genes: SAMN02744037_01979 (A0A1M6QXR3)
  hydrogencarbonate + NH4(+) + ATP = carbamoyl phosphate + ADP + H2O + H(+) [RHEA:10152]

Pathway: carbamoyl phosphate degradation (metabolic intermediate metabolism) in Tepidibacter formicigenes DSM 15518.
